# Dioxin degradation - Microbacterium sp. No. 7
KEGG pathway mio00621
Organism: Microbacterium sp. No. 7 (Prokaryotes > Bacteria > Actinomycetota > Microbacterium)
The steps and any description are KEGG's general ones. This genome's genes are matched to them by orthology.
Class: Metabolism > Xenobiotics biodegradation and metabolism

[Reactions]
- 2-Hydroxy-2,4-pentadienoate => 4-Hydroxy-2-oxopentanoate. 2-Hydroxy-2,4-pentadienoate + H2O <=> 4-Hydroxy-2-oxopentanoate (R02601, EC 4.2.1.80). Catalysed by 2-keto-4-pentenoate hydratase: AOA12_18545.
- 4-Hydroxy-2-oxopentanoate => Pyruvate + Acetaldehyde. Acetaldehyde + Pyruvate <=> 4-Hydroxy-2-oxopentanoate (R00750, EC 4.1.3.39). Catalysed by 4-hydroxy 2-oxovalerate aldolase: AOA12_18590.
- Acetaldehyde => Acetyl-CoA. Acetaldehyde + CoA + NAD+ <=> Acetyl-CoA + NADH + H+ (R00228, EC 1.2.1.10). Catalysed by acetaldehyde dehydrogenase: AOA12_18585.
